A KEGG organism pathway
Organism: Pseudoalteromonas aliena (Prokaryotes > Bacteria > other Gammaproteobacteria > Pseudoalteromonas)
Derived from the reference map by orthology, which does not show that the pathway is active here.
Only part of this genome's gene assignments is listed here.

[Reactions]
* Trinitrotoluene => 4-Hydroxylamino-2,6-dinitrotoluene. Trinitrotoluene + 2 NADPH + 2 H+ <=> 4-Hydroxylamino-2,6-dinitrotoluene + 2 NADP+ + H2O (R08014, EC 1.-.-.-). Catalysed by N-ethylmaleimide reductase: B0W48_14850.
* Trinitrotoluene => 4-Hydroxylamino-2,6-dinitrotoluene. Trinitrotoluene + 2 NADH + 2 H+ <=> 4-Hydroxylamino-2,6-dinitrotoluene + 2 NAD+ + H2O (R08017, EC 1.-.-.-). Catalysed by N-ethylmaleimide reductase: B0W48_14850.
* Trinitrotoluene => 2-Hydroxylamino-4,6-dinitrotoluene. Trinitrotoluene + 2 NADH + 2 H+ <=> 2-Hydroxylamino-4,6-dinitrotoluene + 2 NAD+ + H2O (R08042, EC 1.-.-.-). Catalysed by N-ethylmaleimide reductase: B0W48_14850.

The pathway described above: Nitrotoluene degradation - Pseudoalteromonas aliena
KEGG pathway paln00633
Class: Metabolism > Xenobiotics biodegradation and metabolism
